Lipoic acid metabolism - Acinetobacter suaedae
KEGG pathway asue00785
Organism: Acinetobacter suaedae (Prokaryotes > Bacteria > other Gammaproteobacteria > Acinetobacter)
Genes are placed on KEGG's reference pathway by orthology. The organism may not use every step.
Only part of this genome's gene assignments is listed here.
Class: Metabolism > Metabolism of cofactors and vitamins

Lipoic acid biosynthesis, plants and bacteria, octanoyl-ACP => dihydrolipoyl-E2/H (module M00881, complete in this genome):
Step 1: Octanoyl-[acp] => [Lipoyl-carrier protein E2]-N6-octanoyl-L-lysine. Octanoyl-[acp] + Lipoyl-carrier protein E2 <=> [Lipoyl-carrier protein E2]-N6-octanoyl-L-lysine + Acyl-carrier protein (R12427, EC 2.3.1.181). Catalysed by lipoyl(octanoyl) transferase: lipB (F2A31_03950).
Step 2: [Lipoyl-carrier protein E2]-N6-octanoyl-L-lysine => Enzyme N6-(dihydrolipoyl)lysine. [Lipoyl-carrier protein E2]-N6-octanoyl-L-lysine + [Fe-S] cluster scaffold protein carrying a [4Fe-4S]2+ cluster + 2 S-Adenosyl-L-methionine + 2 Reduced [2Fe-2S] ferredoxin + 8 H+ <=> Enzyme N6-(dihydrolipoyl)lysine + [Fe-S] cluster scaffold protein + 2 Hydrogen sulfide + 4 Fe2+ + 2 L-Methionine + 2 5'-Deoxyadenosine + 2 Oxidized [2Fe-2S] ferredoxin (R12423, EC 2.8.1.8). Catalysed by lipoyl synthase: lipA (F2A31_09380).
Step 3: From the substrate of step 1: Octanoyl-[acp] => [Glycine cleavage system H]-N6-octanoyl-L-lysine. Octanoyl-[acp] + Glycine cleavage system H <=> [Glycine cleavage system H]-N6-octanoyl-L-lysine + Acyl-carrier protein (R12428, EC 2.3.1.181). Catalysed by lipoyl(octanoyl) transferase: lipB.
Step 4: [Glycine cleavage system H]-N6-octanoyl-L-lysine => Dihydrolipoylprotein. [Glycine cleavage system H]-N6-octanoyl-L-lysine + [Fe-S] cluster scaffold protein carrying a [4Fe-4S]2+ cluster + 2 S-Adenosyl-L-methionine + 2 Reduced [2Fe-2S] ferredoxin + 8 H+ <=> Dihydrolipoylprotein + [Fe-S] cluster scaffold protein + 2 Hydrogen sulfide + 4 Fe2+ + 2 L-Methionine + 2 5'-Deoxyadenosine + 2 Oxidized [2Fe-2S] ferredoxin (R12424, EC 2.8.1.8). Catalysed by lipoyl synthase: lipA.

Further reactions:
  Pyruvate + Thiamin diphosphate => 2-(alpha-Hydroxyethyl)thiamine diphosphate. Pyruvate + Thiamin diphosphate <=> 2-(alpha-Hydroxyethyl)thiamine diphosphate + CO2 (R00014, EC 1.2.4.1). Catalysed by pyruvate dehydrogenase E1 component: aceE (F2A31_00700).
  2-(alpha-Hydroxyethyl)thiamine diphosphate + Enzyme N6-(lipoyl)lysine <=> [Dihydrolipoyllysine-residue acetyltransferase] S-acetyldihydrolipoyllysine + Thiamin diphosphate (R03270, EC 1.2.4.1). Catalysed by pyruvate dehydrogenase E1 component: aceE.
  Enzyme N6-(dihydrolipoyl)lysine <=> Enzyme N6-(lipoyl)lysine. Enzyme N6-(dihydrolipoyl)lysine + NAD+ <=> Enzyme N6-(lipoyl)lysine + NADH + H+ (R07618, EC 1.8.1.4). Catalysed by dihydrolipoyl dehydrogenase: lpdA (F2A31_04035).
  Dihydrolipoylprotein <=> Lipoylprotein. Dihydrolipoylprotein + NAD+ <=> Lipoylprotein + NADH + H+ (R03815, EC 1.8.1.4). Catalysed by dihydrolipoyl dehydrogenase: lpdA.
  [Dihydrolipoyllysine-residue succinyltransferase] S-glutaryldihydrolipoyllysine => Enzyme N6-(dihydrolipoyl)lysine + Glutaryl-CoA. Glutaryl-CoA + Enzyme N6-(dihydrolipoyl)lysine <=> CoA + [Dihydrolipoyllysine-residue succinyltransferase] S-glutaryldihydrolipoyllysine (R02571, EC 2.3.1.61). Catalysed by 2-oxoglutarate dehydrogenase E2 component (dihydrolipoamide succinyltransferase): odhB (F2A31_04030).
  [Dihydrolipoyllysine-residue succinyltransferase] S-succinyldihydrolipoyllysine => Succinyl-CoA + Enzyme N6-(dihydrolipoyl)lysine. Succinyl-CoA + Enzyme N6-(dihydrolipoyl)lysine <=> CoA + [Dihydrolipoyllysine-residue succinyltransferase] S-succinyldihydrolipoyllysine (R02570, EC 2.3.1.61). Catalysed by 2-oxoglutarate dehydrogenase E2 component (dihydrolipoamide succinyltransferase): odhB.

Other genes on the map:
  gcvH (F2A31_08790): glycine cleavage system H protein [K02437]

Modules complete in this genome:
  Lipoic acid biosynthesis, plants and bacteria, octanoyl-ACP => dihydrolipoyl-E2/H (M00881)
